Asparagine biosynthesis

Organism: Triticum aestivum
Source: Plant Reactome R-TAE-1119553; GO: obsolete L-asparagine biosynthetic process from oxaloacetate (GO:0019266)

Inferred computationally, by protein orthology, from the curated rice pathway; names of forms and residue numbers follow that pathway's proteins.

Part of: Amino acid biosynthesis

Steps (the source gives no order):

Step 1: Conversion of L-Glu to L-Asp
Reaction: L-Glu + OA => L-Asp + 2OG
Takes place in: plastid stroma
Catalysed by: aspartate aminotransferase, L-aspartate:2-oxoglutarate transaminase activity (EC 2.6.1.1)
Where:
  L-Glu = L-glutamate(1-)
  OA = oxaloacetate(2-)
  L-Asp = L-aspartate(1-)
  2OG = 2-oxoglutarate(2-)
  aspartate aminotransferase = any of Homologues of aspartate aminotransferase, Homologues of aspartate transaminase, Homologues of Aminotransferase
  Homologues of aspartate aminotransferase = any of LOC100136994, TraesCS3A02G305400
  Homologues of aspartate transaminase = any of LOC123143024, LOC123135434, LOC123131642
  Homologues of Aminotransferase = any of LOC123134544, TraesCS1A02G270300, LOC123182128
Follows, from another pathway: Asparaginase (in Asparagine degradation I)

Step 2: Formation of L-Asn catalyzed by asparagine synthase
Reaction: L-Gln + L-Asp + ATP + H2O => PPi + L-Glu + L-Asn + AMP
Takes place in: cytosol
Catalysed by: Homologues of asparagine synthetase, asparagine synthase (glutamine-hydrolyzing) activity (EC 6.3.5.4)
Where:
  L-Gln = L-glutamine zwitterion
  L-Asn = L-asparagine zwitterion
  Homologues of asparagine synthetase = any of LOC123067258, LOC123069752, LOC123148443, TraesCS1D02G430300, LOC123182998, LOC123144757
Follows, from another pathway: Aspartate aminotransferase (in Aspartate biosynthesis I)

Step 3: Formation of L-Asn catalyzed by aspartate-ammonia ligase
Reaction: L-Asp + NH3 + ATP => PPi + L-Asn + AMP
Takes place in: cytosol
Catalysed by: Homologues of asparagine synthetase, aspartate-ammonia ligase activity (EC 6.3.1.1)

Genes (14): LOC100136994, LOC123067258, LOC123069752, LOC123131642, LOC123134544, LOC123135434, LOC123143024, LOC123144757, LOC123148443, LOC123182128, LOC123182998, TraesCS1A02G270300, TraesCS1D02G430300, TraesCS3A02G305400